# Purine metabolism - Paenibacillus kribbensis
KEGG pathway pkb00230
Organism: Paenibacillus kribbensis (Prokaryotes > Bacteria > Bacilli > Paenibacillus)
Genes are placed on KEGG's reference pathway by orthology. The organism may not use every step.
Class: Metabolism > Nucleotide metabolism

De novo purine biosynthesis, PRPP + glutamine => IMP (module M00048, complete in this genome):
Step 1: 5-Phospho-alpha-D-ribose 1-diphosphate + L-Glutamine => 5-Phosphoribosylamine. 5-Phosphoribosylamine + Diphosphate + L-Glutamate <=> L-Glutamine + 5-Phospho-alpha-D-ribose 1-diphosphate + H2O (R01072, EC 2.4.2.14). Catalysed by amidophosphoribosyltransferase: B4V02_21225.
Step 2: 5-Phosphoribosylamine => 5'-Phosphoribosylglycinamide. ATP + 5-Phosphoribosylamine + Glycine <=> ADP + Orthophosphate + 5'-Phosphoribosylglycinamide (R04144, EC 6.3.4.13). Catalysed by phosphoribosylamine---glycine ligase: B4V02_21200.
Step 3: 5'-Phosphoribosylglycinamide => 5'-Phosphoribosyl-N-formylglycinamide. 10-Formyltetrahydrofolate + 5'-Phosphoribosylglycinamide <=> Tetrahydrofolate + 5'-Phosphoribosyl-N-formylglycinamide (R04325, EC 2.1.2.2). Catalysed by phosphoribosylglycinamide formyltransferase 1: B4V02_21210. Alternatively: Formate + ATP + 5'-Phosphoribosylglycinamide <=> ADP + Orthophosphate + 5'-Phosphoribosyl-N-formylglycinamide (R06974, EC 6.3.1.21). Catalysed by phosphoribosylglycinamide formyltransferase 2: B4V02_10975.
Step 4: 5'-Phosphoribosyl-N-formylglycinamide => 2-(Formamido)-N1-(5'-phosphoribosyl)acetamidine. ATP + 5'-Phosphoribosyl-N-formylglycinamide + L-Glutamine + H2O <=> ADP + Orthophosphate + 2-(Formamido)-N1-(5'-phosphoribosyl)acetamidine + L-Glutamate (R04463, EC 6.3.5.3). Catalysed by phosphoribosylformylglycinamidine synthase subunit PurS: B4V02_21240; phosphoribosylformylglycinamidine synthase subunit PurQ / glutaminase: B4V02_21235; phosphoribosylformylglycinamidine synthase subunit PurL: B4V02_21230.
Step 5: 2-(Formamido)-N1-(5'-phosphoribosyl)acetamidine => Aminoimidazole ribotide. ATP + 2-(Formamido)-N1-(5'-phosphoribosyl)acetamidine <=> ADP + Orthophosphate + Aminoimidazole ribotide (R04208, EC 6.3.3.1). Catalysed by phosphoribosylformylglycinamidine cyclo-ligase: B4V02_21215.
Step 6: Aminoimidazole ribotide => 5-Carboxyamino-1-(5-phospho-D-ribosyl)imidazole. ATP + Aminoimidazole ribotide + HCO3- <=> ADP + Orthophosphate + 5-Carboxyamino-1-(5-phospho-D-ribosyl)imidazole (R07404, EC 6.3.4.18). Catalysed by 5-(carboxyamino)imidazole ribonucleotide synthase: B4V02_21260.
Step 7: 5-Carboxyamino-1-(5-phospho-D-ribosyl)imidazole <=> 1-(5-Phospho-D-ribosyl)-5-amino-4-imidazolecarboxylate (R07405, EC 5.4.99.18). Catalysed by 5-(carboxyamino)imidazole ribonucleotide mutase: B4V02_21265.
Step 8: 1-(5-Phospho-D-ribosyl)-5-amino-4-imidazolecarboxylate <=> 1-(5'-Phosphoribosyl)-5-amino-4-(N-succinocarboxamide)-imidazole. ATP + 1-(5-Phospho-D-ribosyl)-5-amino-4-imidazolecarboxylate + L-Aspartate <=> ADP + Orthophosphate + 1-(5'-Phosphoribosyl)-5-amino-4-(N-succinocarboxamide)-imidazole (R04591, EC 6.3.2.6). Catalysed by phosphoribosylaminoimidazole-succinocarboxamide synthase: B4V02_21245.
Step 9: 1-(5'-Phosphoribosyl)-5-amino-4-(N-succinocarboxamide)-imidazole <=> 1-(5'-Phosphoribosyl)-5-amino-4-imidazolecarboxamide. 1-(5'-Phosphoribosyl)-5-amino-4-(N-succinocarboxamide)-imidazole <=> Fumarate + 1-(5'-Phosphoribosyl)-5-amino-4-imidazolecarboxamide (R04559, EC 4.3.2.2). Catalysed by adenylosuccinate lyase: B4V02_21255.
Step 10: 1-(5'-Phosphoribosyl)-5-amino-4-imidazolecarboxamide => 1-(5'-Phosphoribosyl)-5-formamido-4-imidazolecarboxamide. 10-Formyltetrahydrofolate + 1-(5'-Phosphoribosyl)-5-amino-4-imidazolecarboxamide <=> Tetrahydrofolate + 1-(5'-Phosphoribosyl)-5-formamido-4-imidazolecarboxamide (R04560, EC 2.1.2.3). Catalysed by phosphoribosylaminoimidazolecarboxamide formyltransferase / IMP cyclohydrolase: B4V02_21205.
Step 11: 1-(5'-Phosphoribosyl)-5-formamido-4-imidazolecarboxamide <=> IMP. IMP + H2O <=> 1-(5'-Phosphoribosyl)-5-formamido-4-imidazolecarboxamide (R01127, EC 3.5.4.10). Catalysed by phosphoribosylaminoimidazolecarboxamide formyltransferase / IMP cyclohydrolase: B4V02_21205.

Guanine ribonucleotide biosynthesis, IMP => GDP,GTP (module M00050, complete in this genome):
Step 1: IMP => Xanthosine 5'-phosphate. IMP + NAD+ + H2O <=> Xanthosine 5'-phosphate + NADH + H+ (R01130, EC 1.1.1.205). Catalysed by IMP dehydrogenase: B4V02_24795.
Step 2: Xanthosine 5'-phosphate => GMP. ATP + Xanthosine 5'-phosphate + Ammonia <=> AMP + Diphosphate + GMP (R01230, EC 6.3.5.2). Catalysed by GMP synthase (glutamine-hydrolysing): B4V02_21320. Alternatively: ATP + Xanthosine 5'-phosphate + L-Glutamine + H2O <=> AMP + Diphosphate + GMP + L-Glutamate (R01231, EC 6.3.5.2). Catalysed by GMP synthase (glutamine-hydrolysing): B4V02_21320.
Step 3: GMP <=> GDP. ATP + GMP <=> ADP + GDP (R00332, EC 2.7.4.8). Catalysed by guanylate kinase: B4V02_09625.
Step 4: GDP <=> GTP. ATP + GDP <=> ADP + GTP (R00330, EC 2.7.4.6). Catalysed by nucleoside-diphosphate kinase: B4V02_10505.

Adenine ribonucleotide biosynthesis, IMP => ADP,ATP (module M00049, complete in this genome):
Step 1: IMP => N6-(1,2-Dicarboxyethyl)-AMP. GTP + IMP + L-Aspartate <=> GDP + Orthophosphate + N6-(1,2-Dicarboxyethyl)-AMP (R01135, EC 6.3.4.4). Catalysed by adenylosuccinate synthase: B4V02_25405.
Step 2: N6-(1,2-Dicarboxyethyl)-AMP => AMP. N6-(1,2-Dicarboxyethyl)-AMP <=> Fumarate + AMP (R01083, EC 4.3.2.2). Catalysed by adenylosuccinate lyase: B4V02_21255.
Step 3: AMP <=> ADP. ATP + AMP <=> 2 ADP (R00127, EC 2.7.4.3). Catalysed by adenylate kinase: B4V02_02980.
Step 4: ADP <=> ATP. ATP + NDP <=> ADP + Nucleoside triphosphate (R00331, EC 2.7.4.6). Catalysed by nucleoside-diphosphate kinase: B4V02_10505.

Deoxyribonucleotide biosynthesis, ADP/GDP/CDP/UDP => dATP/dGTP/dCTP/dUTP (module M00053, complete in this genome):
Step 1: ADP => dADP. dADP + Thioredoxin disulfide + H2O <=> Thioredoxin + ADP (R02017, EC 1.17.4.1). Catalysed by ribonucleoside-diphosphate reductase alpha chain: B4V02_22650, B4V02_15950; ribonucleoside-diphosphate reductase beta chain: B4V02_22655, B4V02_15955.
Step 2: dADP <=> dATP. ATP + dADP <=> ADP + dATP (R01137, EC 2.7.4.6). Catalysed by nucleoside-diphosphate kinase: B4V02_10505.
Step 3: New starting compound: GDP => dGDP. dGDP + Thioredoxin disulfide + H2O <=> GDP + Thioredoxin (R02019, EC 1.17.4.1). Catalysed by ribonucleoside-diphosphate reductase alpha chain: B4V02_22650, B4V02_15950; ribonucleoside-diphosphate reductase beta chain: B4V02_22655, B4V02_15955.
Step 4: dGDP <=> dGTP. ATP + dGDP <=> ADP + dGTP (R01857, EC 2.7.4.6). Catalysed by nucleoside-diphosphate kinase: B4V02_10505.
Step 5: New starting compound: CDP => dCDP. dCDP + Thioredoxin disulfide + H2O <=> Thioredoxin + CDP (R02024, EC 1.17.4.1). Catalysed by ribonucleoside-diphosphate reductase alpha chain: B4V02_22650, B4V02_15950; ribonucleoside-diphosphate reductase beta chain: B4V02_22655, B4V02_15955.
Step 6: dCDP => dCTP. ATP + dCDP <=> ADP + dCTP (R02326, EC 2.7.4.6). Catalysed by nucleoside-diphosphate kinase: B4V02_10505.
Step 7: New starting compound: UDP => dUDP. dUDP + Thioredoxin disulfide + H2O <=> Thioredoxin + UDP (R02018, EC 1.17.4.1). Catalysed by ribonucleoside-diphosphate reductase alpha chain: B4V02_22650, B4V02_15950; ribonucleoside-diphosphate reductase beta chain: B4V02_22655, B4V02_15955.
Step 8: dUDP => dUTP. ATP + dUDP <=> ADP + dUTP (R02331, EC 2.7.4.6). Catalysed by nucleoside-diphosphate kinase: B4V02_10505.

Adenine ribonucleotide degradation, AMP => Urate (module M00958, partly present):
Step 1: AMP => IMP. Reaction R00181. No gene is listed for this step.
Step 2: IMP => Inosine. IMP + H2O <=> Inosine + Orthophosphate (R01126, EC 3.1.3.5). Catalysed by 5'-nucleotidase: B4V02_17205; 5'-nucleotidase / UDP-sugar diphosphatase: B4V02_19510.
Step 3: From the substrate of step 1: AMP => Adenosine. AMP + H2O <=> Adenosine + Orthophosphate (R00183, EC 3.1.3.5). Catalysed by 5'-nucleotidase: B4V02_17205; 5'-nucleotidase / UDP-sugar diphosphatase: B4V02_19510.
Step 4: Adenosine => Inosine. Adenosine + H2O <=> Inosine + Ammonia (R01560, EC 3.5.4.4). Catalysed by purine-nucleoside/S-methyl-5'-thioadenosine phosphorylase / adenosine deaminase: B4V02_08785.
Step 5: Inosine <=> Hypoxanthine. Inosine + Orthophosphate <=> Hypoxanthine + alpha-D-Ribose 1-phosphate (R01863, EC 2.4.2.1). Catalysed by purine-nucleoside phosphorylase: B4V02_10200, B4V02_12415; purine-nucleoside phosphorylase: B4V02_03660; purine-nucleoside/S-methyl-5'-thioadenosine phosphorylase / adenosine deaminase: B4V02_08785; purine/pyrimidine-nucleoside phosphorylase: B4V02_18515.
Step 6: Hypoxanthine => Xanthine. Reaction R01768 or R01769. No gene is listed for this step.
Step 7: Xanthine => Urate. Reaction R02103 or R02107. No gene is listed for this step.

Guanine ribonucleotide degradation, GMP => Urate (module M00959, partly present):
Step 1: GMP => Guanosine. GMP + H2O <=> Guanosine + Orthophosphate (R01227, EC 3.1.3.5). Catalysed by 5'-nucleotidase: B4V02_17205; 5'-nucleotidase / UDP-sugar diphosphatase: B4V02_19510.
Step 2: Guanosine <=> Guanine. Guanosine + Orthophosphate <=> Guanine + alpha-D-Ribose 1-phosphate (R02147, EC 2.4.2.1). Catalysed by purine-nucleoside phosphorylase: B4V02_10200, B4V02_12415; purine-nucleoside phosphorylase: B4V02_03660; purine-nucleoside/S-methyl-5'-thioadenosine phosphorylase / adenosine deaminase: B4V02_08785; purine/pyrimidine-nucleoside phosphorylase: B4V02_18515.
Step 3: Guanine => Xanthine. Guanine + H2O <=> Xanthine + Ammonia (R01676, EC 3.5.4.3). Catalysed by guanine deaminase: B4V02_12405.
Step 4: Xanthine => Urate. Reaction R02103 or R02107. No gene is listed for this step.

Further reactions:
- D-Ribose 5-phosphate => 5-Phospho-alpha-D-ribose 1-diphosphate. ATP + D-Ribose 5-phosphate <=> AMP + 5-Phospho-alpha-D-ribose 1-diphosphate (R01049, EC 2.7.6.1). Catalysed by ribose-phosphate pyrophosphokinase: B4V02_25045.
- 1-(5'-Phosphoribosyl)-5-amino-4-imidazolecarboxamide <=> 5-Amino-4-imidazolecarboxyamide. 1-(5'-Phosphoribosyl)-5-amino-4-imidazolecarboxamide + Diphosphate <=> 5-Amino-4-imidazolecarboxyamide + 5-Phospho-alpha-D-ribose 1-diphosphate (R04378, EC 2.4.2.7). Catalysed by adenine phosphoribosyltransferase: B4V02_06245.
- Adenine => Hypoxanthine. Adenine + H2O <=> Hypoxanthine + Ammonia (R01244, EC 3.5.4.2). Catalysed by adenine deaminase: B4V02_01365, B4V02_15830.
- Hypoxanthine => IMP. IMP + Diphosphate <=> Hypoxanthine + 5-Phospho-alpha-D-ribose 1-diphosphate (R01132, EC 2.4.2.8). Catalysed by hypoxanthine phosphoribosyltransferase: B4V02_24950.
- Adenine <=> Deoxyadenosine. Deoxyadenosine + Orthophosphate <=> Adenine + 2-Deoxy-D-ribose 1-phosphate (R02557, EC 2.4.2.1). Catalysed by purine-nucleoside phosphorylase: B4V02_10200, B4V02_12415; purine-nucleoside phosphorylase: B4V02_03660.
- Deoxyadenosine => dAMP. ATP + Deoxyadenosine <=> ADP + dAMP (R02089, EC 2.7.1.76). Catalysed by deoxyadenosine/deoxycytidine kinase: B4V02_20640.
- dAMP <=> dADP. ATP + dAMP <=> ADP + dADP (R01547, EC 2.7.4.3). Catalysed by adenylate kinase: B4V02_02980.
- dAMP <=> Deoxyadenosine. dAMP + H2O <=> Deoxyadenosine + Orthophosphate (R02088, EC 3.1.3.5). Catalysed by 5'-nucleotidase: B4V02_17205; 5'-nucleotidase / UDP-sugar diphosphatase: B4V02_19510.
- Deoxyinosine <=> Hypoxanthine. Deoxyinosine + Orthophosphate <=> Hypoxanthine + 2-Deoxy-D-ribose 1-phosphate (R02748, EC 2.4.2.1). Catalysed by purine-nucleoside phosphorylase: B4V02_10200, B4V02_12415; purine-nucleoside phosphorylase: B4V02_03660.
- AMP <=> Adenine. AMP + Diphosphate <=> Adenine + 5-Phospho-alpha-D-ribose 1-diphosphate (R00190, EC 2.4.2.7). Catalysed by adenine phosphoribosyltransferase: B4V02_06245.
- Adenosine <=> Adenine. Adenosine + Orthophosphate <=> Adenine + alpha-D-Ribose 1-phosphate (R01561, EC 2.4.2.1). Catalysed by purine-nucleoside phosphorylase: B4V02_10200, B4V02_12415; purine-nucleoside phosphorylase: B4V02_03660; purine-nucleoside/S-methyl-5'-thioadenosine phosphorylase / adenosine deaminase: B4V02_08785; purine/pyrimidine-nucleoside phosphorylase: B4V02_18515.
- Xanthine => Xanthosine 5'-phosphate. Xanthosine 5'-phosphate + Diphosphate <=> Xanthine + 5-Phospho-alpha-D-ribose 1-diphosphate (R02142, EC 2.4.2.22, 2.4.2.8). Catalysed by hypoxanthine phosphoribosyltransferase: B4V02_24950; xanthine phosphoribosyltransferase: B4V02_00310, B4V02_16185.
- Xanthosine 5'-phosphate => Xanthosine. Xanthosine 5'-phosphate + H2O <=> Xanthosine + Orthophosphate (R02719, EC 3.1.3.5). Catalysed by 5'-nucleotidase: B4V02_17205; 5'-nucleotidase / UDP-sugar diphosphatase: B4V02_19510.
- Xanthosine <=> Xanthine. Xanthosine + Orthophosphate <=> Xanthine + alpha-D-Ribose 1-phosphate (R02297, EC 2.4.2.1). Catalysed by purine-nucleoside phosphorylase: B4V02_10200, B4V02_12415; purine-nucleoside phosphorylase: B4V02_03660; purine/pyrimidine-nucleoside phosphorylase: B4V02_18515.
- Allantoate => (S)-Ureidoglycine. Allantoate + H2O <=> (S)-Ureidoglycine + Ammonia + CO2 (R02423, EC 3.5.3.9). Catalysed by allantoate deiminase: B4V02_20135.
- (S)-Ureidoglycine => (S)-Ureidoglycolate. (S)-Ureidoglycine + H2O <=> (S)-Ureidoglycolate + Ammonia (R05554, EC 3.5.3.26). Catalysed by (S)-ureidoglycine aminohydrolase: B4V02_20125.
- (S)-Ureidoglycolate => Oxalureate. (S)-Ureidoglycolate + NAD+ <=> Oxalureate + NADH + H+ (R02935, EC 1.1.1.350). Catalysed by ureidoglycolate dehydrogenase (NAD+): B4V02_20120.
- Carbamoyl phosphate => HCO3- + Ammonia. ATP + Ammonia + HCO3- <=> ADP + Carbamoyl phosphate + H2O (R00150, EC 2.7.2.2). Catalysed by carbamate kinase: B4V02_20100, B4V02_07250.
- (S)-Ureidoglycolate => Oxalureate. (S)-Ureidoglycolate + NADP+ <=> Oxalureate + NADPH + H+ (R02936, EC 1.1.1.154). Catalysed by ureidoglycolate dehydrogenase (NAD+): B4V02_20120.
- 3',5'-Cyclic AMP => AMP. 3',5'-Cyclic AMP + H2O <=> AMP (R00191, EC 3.1.4.53). Catalysed by 3',5'-cyclic-AMP phosphodiesterase: B4V02_24150.
- ATP => dATP. ATP + Formate <=> dATP + CO2 + H2O (R11634, EC 1.1.98.6). Catalysed by ribonucleoside-triphosphate reductase (formate): B4V02_01415.
- Guanine => GMP. GMP + Diphosphate <=> Guanine + 5-Phospho-alpha-D-ribose 1-diphosphate (R01229, EC 2.4.2.22, 2.4.2.8). Catalysed by hypoxanthine phosphoribosyltransferase: B4V02_24950; xanthine phosphoribosyltransferase: B4V02_00310, B4V02_16185.
- dGTP => dGMP. dGTP + H2O <=> dGMP + Diphosphate (R01855, EC 3.6.1.-). Catalysed by XTP/dITP diphosphohydrolase: B4V02_05535.
- dGMP <=> Deoxyguanosine. dGMP + H2O <=> Deoxyguanosine + Orthophosphate (R01968, EC 3.1.3.5). Catalysed by 5'-nucleotidase: B4V02_17205; 5'-nucleotidase / UDP-sugar diphosphatase: B4V02_19510.
- Deoxyguanosine <=> dGMP. ATP + Deoxyguanosine <=> ADP + dGMP (R01967, EC 2.7.1.113). Catalysed by deoxyguanosine kinase: B4V02_20645.
- dGMP <=> dGDP. ATP + dGMP <=> ADP + dGDP (R02090, EC 2.7.4.8). Catalysed by guanylate kinase: B4V02_09625.
- N6-Succino-2-amino-2'-deoxyadenylate => dZMP. N6-Succino-2-amino-2'-deoxyadenylate <=> dZMP + Fumarate (R12851, EC 4.3.2.2). Catalysed by adenylosuccinate lyase: B4V02_21255.
- dZMP => dZDP. dZMP + ATP <=> dZDP + ADP (R12852, EC 2.7.4.8). Catalysed by guanylate kinase: B4V02_09625.
- dZDP => dZTP. dZDP + ATP <=> dZTP + ADP (R12853, EC 2.7.4.6). Catalysed by nucleoside-diphosphate kinase: B4V02_10505.
- Deoxyguanosine <=> Guanine. Deoxyguanosine + Orthophosphate <=> Guanine + 2-Deoxy-D-ribose 1-phosphate (R01969, EC 2.4.2.1). Catalysed by purine-nucleoside phosphorylase: B4V02_10200, B4V02_12415; purine-nucleoside phosphorylase: B4V02_03660.
- dGTP => Deoxyguanosine. dGTP + H2O <=> Deoxyguanosine + Triphosphate (R01856, EC 3.1.5.1). Catalysed by dGTPase: B4V02_19360.
- GTP => Guanosine 3'-diphosphate 5'-triphosphate. ATP + GTP <=> AMP + Guanosine 3'-diphosphate 5'-triphosphate (R00429, EC 2.7.6.5). Catalysed by GTP diphosphokinase / guanosine-3',5'-bis(diphosphate) 3'-diphosphatase: B4V02_06260; GTP pyrophosphokinase: B4V02_22335, B4V02_05045, B4V02_16230.
- Guanosine 3'-diphosphate 5'-triphosphate <=> Guanosine 3',5'-bis(diphosphate). Guanosine 3'-diphosphate 5'-triphosphate + H2O <=> Guanosine 3',5'-bis(diphosphate) + Orthophosphate (R03409, EC 3.6.1.11, 3.6.1.40). Catalysed by exopolyphosphatase / guanosine-5'-triphosphate,3'-diphosphate pyrophosphatase: B4V02_04900.
- Guanosine 3',5'-bis(diphosphate) <=> GDP. Guanosine 3',5'-bis(diphosphate) + H2O <=> GDP + Diphosphate (R00336, EC 3.1.7.2). Catalysed by GTP diphosphokinase / guanosine-3',5'-bis(diphosphate) 3'-diphosphatase: B4V02_06260.
- GTP => dGTP. GTP + Formate <=> dGTP + CO2 + H2O (R11633, EC 1.1.98.6). Catalysed by ribonucleoside-triphosphate reductase (formate): B4V02_01415.
- IDP <=> ITP. ATP + IDP <=> ADP + ITP (R00722, EC 2.7.4.6). Catalysed by nucleoside-diphosphate kinase: B4V02_10505.
- ITP => IMP. ITP + H2O <=> IMP + Diphosphate (R00720, EC 3.6.1.66). Catalysed by XTP/dITP diphosphohydrolase: B4V02_05535.
- ADP-ribose => D-Ribose 5-phosphate. ADP-ribose + H2O <=> AMP + D-Ribose 5-phosphate (R01054, EC 3.6.1.13, 3.6.1.-). Catalysed by ADP-ribose diphosphatase: B4V02_10170.
- alpha-D-Ribose 1-phosphate <=> D-Ribose 5-phosphate (R01057, EC 5.4.2.2, 5.4.2.7). Catalysed by phosphoglucomutase: B4V02_02080; phosphopentomutase: B4V02_03655.
- XTP => Xanthosine 5'-phosphate. XTP + H2O <=> Xanthosine 5'-phosphate + Diphosphate (R02720, EC 3.6.1.66). Catalysed by XTP/dITP diphosphohydrolase: B4V02_05535.
- dIDP <=> dITP. ATP + dIDP <=> ADP + dITP (R03530, EC 2.7.4.6). Catalysed by nucleoside-diphosphate kinase: B4V02_10505.
- dITP => 2'-Deoxyinosine 5'-phosphate. dITP + H2O <=> 2'-Deoxyinosine 5'-phosphate + Diphosphate (R03531, EC 3.6.1.66). Catalysed by XTP/dITP diphosphohydrolase: B4V02_05535.
- 2',3'-Cyclic AMP => 3'-AMP. 2',3'-Cyclic AMP + H2O <=> 3'-AMP (R03537, EC 3.1.4.16). Catalysed by 2',3'-cyclic-nucleotide 2'-phosphodiesterase / 3'-nucleotidase: B4V02_22880, B4V02_03730; 2',3'-cyclic-nucleotide 2'-phosphodiesterase: B4V02_14960.
- 3'-AMP => Adenosine. 3'-AMP + H2O <=> Adenosine + Orthophosphate (R01562, EC 3.1.3.6). Catalysed by 2',3'-cyclic-nucleotide 2'-phosphodiesterase / 3'-nucleotidase: B4V02_22880, B4V02_03730.
- 2',3'-Cyclic GMP => Guanosine 3'-phosphate. 2',3'-Cyclic GMP + H2O <=> Guanosine 3'-phosphate (R05135, EC 3.1.4.16). Catalysed by 2',3'-cyclic-nucleotide 2'-phosphodiesterase / 3'-nucleotidase: B4V02_22880, B4V02_03730; 2',3'-cyclic-nucleotide 2'-phosphodiesterase: B4V02_14960.
- Guanosine 3'-phosphate => Guanosine. Guanosine 3'-phosphate + H2O <=> Guanosine + Orthophosphate (R02148, EC 3.1.3.6). Catalysed by 2',3'-cyclic-nucleotide 2'-phosphodiesterase / 3'-nucleotidase: B4V02_22880, B4V02_03730.
- Sulfate => Adenylyl sulfate. ATP + Sulfate <=> Diphosphate + Adenylyl sulfate (R00529, EC 2.7.7.4). Catalysed by sulfate adenylyltransferase: B4V02_03045.
- Adenylyl sulfate => 3'-Phosphoadenylyl sulfate. ATP + Adenylyl sulfate <=> ADP + 3'-Phosphoadenylyl sulfate (R00509, EC 2.7.1.25). Catalysed by adenylylsulfate kinase: B4V02_11950.

Modules complete in this genome:
- De novo purine biosynthesis, PRPP + glutamine => IMP (M00048)
- Adenine ribonucleotide biosynthesis, IMP => ADP,ATP (M00049)
- Guanine ribonucleotide biosynthesis, IMP => GDP,GTP (M00050)
- Deoxyribonucleotide biosynthesis, ADP/GDP/CDP/UDP => dATP/dGTP/dCTP/dUTP (M00053)
- PRPP biosynthesis, ribose-5P => PRPP (M00005)
